Organism: Candidatus Venteria ishoeyi. Proteins placed by automatic annotation (unreviewed entries).

Member: dTDP-4-dehydrorhamnose 3,5-epimerase (EC 5.1.3.13). Genes: rfbC_1 (MBHS_00040, A0A1H6F5A0), rfbC_2 (MBHS_03643, A0A1H6FCF8)
  dTDP-4-dehydro-6-deoxy-alpha-D-glucose = dTDP-4-dehydro-beta-L-rhamnose [RHEA:16969]
Member: dTDP-4-dehydrorhamnose reductase (EC 1.1.1.133). Genes: rmlD (MBHS_03642, A0A1H6FCG6)
  dTDP-beta-L-rhamnose + NADP(+) = dTDP-4-dehydro-beta-L-rhamnose + NADPH + H(+) [RHEA:21796]

Pathway: dTDP-L-rhamnose biosynthesis (carbohydrate biosynthesis) in Candidatus Venteria ishoeyi.
